Cytoskeleton organisation > actin and tubulin folding > Prefoldin co-chaperone complex > component PFD5
Carica papaya, MapMan bin assignment (PLAZA 5.0)

Identifier: 20.3.2.5
Parent bin: Cytoskeleton organisation > actin and tubulin folding > Prefoldin co-chaperone complex

Genes assigned to this bin (1):
- Cpa.g.sc60.76
